Organism: Beta vulgaris
Source: MapMan bin assignment (PLAZA 5.0)

Genes assigned to this bin (1):
- EL10Ac1g01567

MapMan bin: Redox homeostasis > thiol-based redox regulation > thioredoxin activities > Y-type thioredoxin
Identifier: 10.4.3.6
Parent bin: Redox homeostasis > thiol-based redox regulation > thioredoxin activities
